Vesicle trafficking > endocytic trafficking > clathrin-independent machinery > adapter protein (Flotillin)
Saccharum spontaneum, MapMan bin assignment (PLAZA 5.0)

Identifier: 22.4.5.1
Parent bin: Vesicle trafficking > endocytic trafficking > clathrin-independent machinery

Genes assigned to this bin (11):
Sspon.01G0019640-1A Sspon.01G0019640-2B Sspon.01G0019640-3D Sspon.01G0019650-1A Sspon.01G0019650-1P Sspon.01G0019650-1T Sspon.01G0019650-2B Sspon.01G0019650-2P Sspon.01G0019650-3C Sspon.01G0019650-4D Sspon.01G0047370-1B
